Organism: Taphrina deformans PYCC 5710. Proteins placed by automatic annotation (unreviewed entries).

Sub-pathway: phosphatidylglycerol from CDP-diacylglycerol
Step 1 of 2: CDP-diacylglycerol--glycerol-3-phosphate 1-phosphatidyltransferase (EC 2.7.8.5). Genes: TAPDE_001611 (R4X8P9)
  a CDP-1,2-diacyl-sn-glycerol + sn-glycerol 3-phosphate = a 1,2-diacyl-sn-glycero-3-phospho-(1'-sn-glycero-3'-phosphate) + CMP + H(+) [RHEA:12593]

Pathway: phosphatidylglycerol biosynthesis (phospholipid metabolism) in Taphrina deformans PYCC 5710.
